Pathway: Vitamin B6 metabolism - Stenotrophomonas pavanii
KEGG pathway spaq00750
Organism: Stenotrophomonas pavanii (Prokaryotes > Bacteria > other Gammaproteobacteria > Stenotrophomonas)
The steps and any description are KEGG's general ones. This genome's genes are matched to them by orthology.
Only part of this genome's gene assignments is listed here.
Class: Metabolism > Metabolism of cofactors and vitamins

## Pyridoxal phosphate biosynthesis, erythrose-4P => pyridoxal-P (module M00124, partly present)
(1) D-Erythrose 4-phosphate <=> 4-Phospho-D-erythronate. Reaction R01825.
(2) 4-Phospho-D-erythronate <=> 2-Oxo-3-hydroxy-4-phosphobutanoate. Reaction R04210.
(3) 2-Oxo-3-hydroxy-4-phosphobutanoate <=> O-Phospho-4-hydroxy-L-threonine. O-Phospho-4-hydroxy-L-threonine + 2-Oxoglutarate <=> 2-Oxo-3-hydroxy-4-phosphobutanoate + L-Glutamate (R05085, EC 2.6.1.52). Catalysed by phosphoserine aminotransferase: serC (STNY_R27290).
(4) O-Phospho-4-hydroxy-L-threonine => 2-Amino-3-oxo-4-phosphonooxybutyrate. O-Phospho-4-hydroxy-L-threonine + NAD+ <=> 2-Amino-3-oxo-4-phosphonooxybutyrate + NADH + H+ (R05681, EC 1.1.1.262). Catalysed by 4-hydroxythreonine-4-phosphate dehydrogenase: pdxA (STNY_R07340).
(5) 2-Amino-3-oxo-4-phosphonooxybutyrate => 3-Amino-2-oxopropyl phosphate. 2-Amino-3-oxo-4-phosphonooxybutyrate <=> 3-Amino-2-oxopropyl phosphate + CO2 (R07406, EC 1.1.1.262). Catalysed by 4-hydroxythreonine-4-phosphate dehydrogenase: pdxA.
(6) 3-Amino-2-oxopropyl phosphate => Pyridoxine phosphate. Reaction R05838.
(7) Pyridoxine phosphate => Pyridoxal phosphate. Pyridoxine phosphate + Oxygen <=> Hydrogen peroxide + Pyridoxal phosphate (R00278, EC 1.4.3.5). Catalysed by pyridoxamine 5'-phosphate oxidase: pdxH (STNY_R32050).

## Further reactions
O-Phospho-4-hydroxy-L-threonine => 4-Hydroxy-L-threonine. O-Phospho-4-hydroxy-L-threonine + H2O <=> 4-Hydroxy-L-threonine + Orthophosphate (R05086, EC 4.2.3.1). Catalysed by threonine synthase: thrC (STNY_R18580).
Pyridoxal => Pyridoxal phosphate. ATP + Pyridoxal <=> ADP + Pyridoxal phosphate (R00174, EC 2.7.1.35). Catalysed by pyridoxine kinase: pdxY (STNY_R17160).
Pyridoxine <=> Pyridoxal. Pyridoxine + Oxygen <=> Pyridoxal + Hydrogen peroxide (R01711, EC 1.4.3.5). Catalysed by pyridoxamine 5'-phosphate oxidase: pdxH.
Pyridoxine => Pyridoxine phosphate. ATP + Pyridoxine <=> ADP + Pyridoxine phosphate (R01909, EC 2.7.1.35). Catalysed by pyridoxine kinase: pdxY.
Pyridoxamine phosphate => Pyridoxal phosphate. Pyridoxamine phosphate + H2O + Oxygen <=> Pyridoxal phosphate + Ammonia + Hydrogen peroxide (R00277, EC 1.4.3.5). Catalysed by pyridoxamine 5'-phosphate oxidase: pdxH.
Pyridoxamine <=> Pyridoxal. Pyridoxamine + H2O + Oxygen <=> Pyridoxal + Ammonia + Hydrogen peroxide (R01710, EC 1.4.3.5). Catalysed by pyridoxamine 5'-phosphate oxidase: pdxH.
Pyridoxamine => Pyridoxamine phosphate. ATP + Pyridoxamine <=> ADP + Pyridoxamine phosphate (R02493, EC 2.7.1.35). Catalysed by pyridoxine kinase: pdxY.
